Organism: Arabidopsis thaliana
Source: MapMan bin assignment (Mercator4 X4, Ensembl Plants 39)

Genes assigned to this bin (4):
- NRT2.3 (nitrate transporter 2.3)
- NRT2.2 (nitrate transporter 2.2)
- NRT2.6 (high affinity nitrate transporter 2.6)
- NRT2.7 (high affinity nitrate transporter 2.7)

MapMan bin: Solute transport > carrier-mediated transport > MFS superfamily > NRT2 nitrate transporter
Identifier: 24.2.2.10
Parent bin: Solute transport > carrier-mediated transport > MFS superfamily
